5-phospho-alpha-D-ribose 1-diphosphate biosynthesis in Wenxinia saemankumensis

Class: Metabolic intermediate biosynthesis. Proteins placed by automatic annotation (unreviewed entries).

Sub-pathway: 5-phospho-alpha-D-ribose 1-diphosphate from D-ribose 5-phosphate (route I)
Step 1 of 1: ribose-phosphate diphosphokinase (EC 2.7.6.1). Genes: prs (SAMN05444417_0861, A0A1M6BUV6)
  D-ribose 5-phosphate + ATP = 5-phospho-alpha-D-ribose 1-diphosphate + AMP + H(+) [RHEA:15609]

Not placed at a step:
Member: phosphopentomutase (EC 5.4.2.7). Genes: deoB (SAMN05444417_1358, A0A1M6CU95)
  2-deoxy-alpha-D-ribose 1-phosphate = 2-deoxy-D-ribose 5-phosphate [RHEA:27658]
  alpha-D-ribose 1-phosphate = D-ribose 5-phosphate [RHEA:18793]
